Organism: Brassica rapa ssp. Pekinensis
Source: ChinesecabbageCyc enzyme list, placed on PMN pathways by enzyme name (computationally predicted pathway/genome database)

Steps:
1. D-glucopyranose 6-phosphate <=> α-D-glucopyranose 1-phosphate (EC 5.4.2.2)
   enzyme: phosphoglucomutase, encoded by BRAA09G041680.3.5C, BRAA10G010630.3.5C, BRAA07G036670.3.5C, BRAA02G007230.3.5C, BRAA08G027150.3.5C
2. α-D-glucopyranose 1-phosphate + UTP + H+ <=> UDP-α-D-glucose + diphosphate (EC 2.7.7.64, 2.7.7.9)
   no enzyme is linked to this step in the database

Genes (5): BRAA09G041680.3.5C, BRAA10G010630.3.5C, BRAA07G036670.3.5C, BRAA02G007230.3.5C, BRAA08G027150.3.5C

Pathway name: UDP-α-D-glucose biosynthesis I

Identifier: PWY-7343
Synonyms: UDP-D-glucose biosynthesis
Pathway class: UDP-sugar Biosynthesis
Part of: sucrose biosynthesis I (from photosynthesis)
Evidence in the reference record: experimental

Summary (from the reference record of this pathway):
D-glucose is an extremely abundant monosaccharide that is used as an energy source in most organisms, from bacteria to humans. In humans D-glucose is the key source of energy, through aerobic respiration, but other organisms can also metabolize glucose by anaerobic respiration and fermentation. D-Glucose is also used as a precursor for the synthesis of several important substances, such as cellulose and chitin. Many organisms store glucose as an energy and carbon reserve in the form of polymers such as starch and glycogen. In addition, D-glucose is often added onto certain proteins and lipids through glycosylation, which is often critical for their functioning. The form of D-glucose used in biosynthesis is the activated sugar-nucleotide form, and usually the UDP-derived form UDP-α-D-glucose. This common activated form of glucose participates in a variety of enzymatic reactions in the cell, including the synthesis of many polysaccharaides (such as glycogen, starch, laminarin and cellulose), disaccharides (such as sucrose and α,α-trehalose) and a very large number of β-glucosides. It is also the starting molecule for the synthesis of many modified sugars that participate in the synthesis of surface polysaccharides such as the O-antigens of Gram-negative bacteria and the S-layer of Gram-positive bacteria (see superpathway of UDP-glucose-derived O-antigen building blocks biosynthesis). UDP-α-D-glucose can be converted by the enzyme EC 5.1.3.2, UDP-glucose 4-epimerase into UDP-α-D-galactose, which is a precursor for many polysaccharides on its own. It has been suggested that UDP-D-glucose can also act as an extracellular signaling molecule [PMID 12695547].
